Hopanoid biosynthesis in Paraburkholderia dinghuensis

Class: Secondary metabolite biosynthesis. Proteins placed by automatic annotation (unreviewed entries).

Other members. Genes: shc (D1Y85_19930, A0A3N6N4T7)
